Riboflavin biosynthesis in Rhodomicrobium vannielii ATCC 17100

Class: Cofactor biosynthesis. Proteins placed by automatic annotation (unreviewed entries).

Sub-pathway: 2-hydroxy-3-oxobutyl phosphate from D-ribulose 5-phosphate
Step 1 of 1: 3,4-dihydroxy-2-butanone-4-phosphate synthase (EC 4.1.99.12). Genes: ribB (Rvan_0735, E3I0K1)
  D-ribulose 5-phosphate = (2S)-2-hydroxy-3-oxobutyl phosphate + formate + H(+) [RHEA:18457]

Sub-pathway: 5-amino-6-(D-ribitylamino)uracil from GTP
Step 1 of 4: GTP cyclohydrolase II (EC 3.5.4.25). Genes: ribA (Rvan_3492, E3I423)
  GTP + 4 H2O = 2,5-diamino-6-hydroxy-4-(5-phosphoribosylamino)-pyrimidine + formate + 2 phosphate + 3 H(+) [RHEA:23704]
Step 2 of 4: diaminohydroxyphosphoribosylaminopyrimidine deaminase (EC 3.5.4.26); 5-amino-6-(5-phosphoribosylamino)uracil reductase (EC 1.1.1.193). Genes: Rvan_0737 (E3I0K3)
  2,5-diamino-6-hydroxy-4-(5-phosphoribosylamino)-pyrimidine + H2O + H(+) = 5-amino-6-(5-phospho-D-ribosylamino)uracil + NH4(+) [RHEA:21868]
  5-amino-6-(5-phospho-D-ribitylamino)uracil + NADP(+) = 5-amino-6-(5-phospho-D-ribosylamino)uracil + NADPH + H(+) [RHEA:17845]

Sub-pathway: riboflavin from 2-hydroxy-3-oxobutyl phosphate and 5-amino-6-(D-ribitylamino)uracil
Step 1 of 2: 6,7-dimethyl-8-ribityllumazine synthase (EC 2.5.1.78). Genes: ribH (Rvan_0734, E3I0K0)
  (2S)-2-hydroxy-3-oxobutyl phosphate + 5-amino-6-(D-ribitylamino)uracil = 6,7-dimethyl-8-(1-D-ribityl)lumazine + phosphate + 2 H2O + H(+) [RHEA:26152]
